LPS lipid A biosynthesis in Paenibacillus lentus

Class: Bacterial outer membrane biogenesis. Proteins placed by automatic annotation (unreviewed entries).

Member: UDP-N-acetylglucosamine diphosphorylase (EC 2.7.7.23); glucosamine-1-phosphate N-acetyltransferase (EC 2.3.1.157). Genes: glmU (EIM92_04480, A0A3S8RRU5)
  N-acetyl-alpha-D-glucosamine 1-phosphate + UTP + H(+) = UDP-N-acetyl-alpha-D-glucosamine + diphosphate [RHEA:13509]
  alpha-D-glucosamine 1-phosphate + acetyl-CoA = N-acetyl-alpha-D-glucosamine 1-phosphate + CoA + H(+) [RHEA:13725]
